Organism: Streptomyces qaidamensis. Proteins placed by automatic annotation (unreviewed entries).

Sub-pathway: IMP from hypoxanthine
Step 1 of 1: hypoxanthine phosphoribosyltransferase (EC 2.4.2.8). Genes: A4E84_22680 (A0A143C3R1)
  IMP + diphosphate = hypoxanthine + 5-phospho-alpha-D-ribose 1-diphosphate [RHEA:17973]
  GMP + diphosphate = guanine + 5-phospho-alpha-D-ribose 1-diphosphate [RHEA:25424]

Pathway: IMP biosynthesis via salvage pathway (purine metabolism) in Streptomyces qaidamensis.
